Glycine cleavage in Candidatus Formimonas warabiya DCMF

Genome GCF_002777255.1 (Clostridia); 5 of 5 orthologous groups present.

- GcvP1, Glycine cleavage system protein P (pyridoxal-binding), N-terminal domain (COG0403; EC 1.4.4.2): DCMF_RS21765 (WP_148136374.1, 447 aa), DCMF_RS26185 (WP_148137166.1, 465 aa)
  N(6)-[(R)-lipoyl]-L-lysyl-[glycine-cleavage complex H protein] + glycine + H(+) = N(6)-[(R)-S(8)-aminomethyldihydrolipoyl]-L-lysyl-[glycine-cleavage complex H protein] + CO2
- GcvP2, Glycine cleavage system protein P (pyridoxal-binding), C-terminal domain (COG1003; EC 1.4.4.2): DCMF_RS21770 (WP_148136375.1, 487 aa), DCMF_RS26190 (WP_148137167.1, 519 aa)
  N(6)-[(R)-lipoyl]-L-lysyl-[glycine-cleavage complex H protein] + glycine + H(+) = N(6)-[(R)-S(8)-aminomethyldihydrolipoyl]-L-lysyl-[glycine-cleavage complex H protein] + CO2
- GcvT, Glycine cleavage system protein T (aminomethyltransferase) (COG0404; EC 2.1.2.10): DCMF_RS12335 (WP_148134712.1, 882 aa), DCMF_RS19065 (WP_148135889.1, 428 aa)
  N(6)-[(R)-S(8)-aminomethyldihydrolipoyl]-L-lysyl-[protein] + (6S)-5,6,7,8-tetrahydrofolate = N(6)-[(R)-dihydrolipoyl]-L-lysyl-[protein] + (6R)-5,10-methylene-5,6,7,8-tetrahydrofolate + NH4(+)
- GcvH, Glycine cleavage system protein H (lipoate-binding) (COG0509): DCMF_RS01280 (WP_148132752.1, 285 aa), DCMF_RS14835 (WP_148135136.1, 139 aa), DCMF_RS21760 (WP_148136373.1, 127 aa)
- Lpd, Dihydrolipoyl dehydrogenase (COG1249; EC 1.8.1.4): DCMF_RS01265 (WP_236860156.1, 469 aa), DCMF_RS02430 (WP_148132958.1, 650 aa), DCMF_RS19310 (WP_148135932.1, 647 aa), DCMF_RS21775 (WP_148136376.1, 465 aa), DCMF_RS25635 (WP_148137066.1, 647 aa)
  N(6)-[(R)-dihydrolipoyl]-L-lysyl-[protein] + NAD(+) = N(6)-[(R)-lipoyl]-L-lysyl-[protein] + NADH + H(+)
